L-arginine biosynthesis in Streptomyces marianii

Class: Amino-acid biosynthesis. Proteins placed by automatic annotation (unreviewed entries).

Sub-pathway: N(2)-acetyl-L-ornithine from L-glutamate
Step 1 of 4: amino-acid N-acetyltransferase (EC 2.3.1.1); glutamate N-acetyltransferase (EC 2.3.1.35). Genes: argJ (FEF34_31875, A0A5R9EDW2)
  L-glutamate + acetyl-CoA = N-acetyl-L-glutamate + CoA + H(+) [RHEA:24292]
  N(2)-acetyl-L-ornithine + L-glutamate = N-acetyl-L-glutamate + L-ornithine [RHEA:15349]
Step 2 of 4: acetylglutamate kinase (EC 2.7.2.8). Genes: argB (FEF34_31880, A0A5R9EA08)
  N-acetyl-L-glutamate + ATP = N-acetyl-L-glutamyl 5-phosphate + ADP [RHEA:14629]
Step 3 of 4: N-acetyl-gamma-glutamyl-phosphate reductase (EC 1.2.1.38). Genes: argC (FEF34_31870, A0A5R9EAB4), argC (FEF34_28115, A0A5R9EC22)
  N-acetyl-L-glutamate 5-semialdehyde + phosphate + NADP(+) = N-acetyl-L-glutamyl 5-phosphate + NADPH + H(+) [RHEA:21588]
Step 4 of 4: acetylornithine transaminase (EC 2.6.1.11). Genes: argD (FEF34_31885, A0A5R9EA13)
  N(2)-acetyl-L-ornithine + 2-oxoglutarate = N-acetyl-L-glutamate 5-semialdehyde + L-glutamate [RHEA:18049]

Sub-pathway: carbamoyl phosphate from bicarbonate
Step 1 of 1: carbamoyl-phosphate synthase (glutamine-hydrolyzing) (EC 6.3.5.5). Genes: carA (FEF34_32415, A0A5R9EGQ9)
  hydrogencarbonate + L-glutamine + 2 ATP + H2O = carbamoyl phosphate + L-glutamate + 2 ADP + phosphate + 2 H(+) [RHEA:18633]
  L-glutamine + H2O = L-glutamate + NH4(+) [RHEA:15889]
Step 1 of 1: carbamoyl-phosphate synthase (glutamine-hydrolyzing) (EC 6.3.5.5); carbamoyl-phosphate synthase (ammonia) (EC 6.3.4.16). Genes: carB (FEF34_32420, A0A5R9EGS6)
  hydrogencarbonate + L-glutamine + 2 ATP + H2O = carbamoyl phosphate + L-glutamate + 2 ADP + phosphate + 2 H(+) [RHEA:18633]
  hydrogencarbonate + NH4(+) + 2 ATP = carbamoyl phosphate + 2 ADP + phosphate + 2 H(+) [RHEA:18029]

Sub-pathway: L-arginine from L-ornithine and carbamoyl phosphate
Step 2 of 3: argininosuccinate synthase (EC 6.3.4.5). Genes: argG (FEF34_31960, A0A5R9EAC5)
  L-citrulline + L-aspartate + ATP = 2-(N(omega)-L-arginino)succinate + AMP + diphosphate + H(+) [RHEA:10932]
Step 3 of 3: argininosuccinate lyase (EC 4.3.2.1). Genes: argH (FEF34_31965, A0A5R9EDX4)
  2-(N(omega)-L-arginino)succinate = fumarate + L-arginine [RHEA:24020]

Not placed at a step:
Other members. Genes: argR (FEF34_31890, A0A5R9EDV1)
